ecModel (Yeast-Species-GEMs, ec_Saccharomyces_cerevisiae_GEM): Phosphonate and phosphinate metabolism
Organism: Saccharomyces cerevisiae S288C
50 reactions and 4 genes.

reaction | equation | compartment | EC | gene rule | PMID
choline phosphate cytididyltransferase (No1) | choline phosphate + CTP + H+ + 8.3417e-06 prot_P13259 => CDP-choline + diphosphate | cytoplasm | - | PCT1 | -
phosphoethanolamine cytidyltransferase (No1) | CTP + H+ + O-phosphoethanolamine + 0.00024155 prot_P33412 => CDP-ethanolamine + diphosphate | cytoplasm | - | ECT1 | -
ethanolaminephosphotransferase (1-16:0, 2-16:1), ER membrane (arm) | diglyceride (1-16:0, 2-16:1) + CDP-ethanolamine => pmet_r_2520 | endoplasmic reticulum membrane | - | EPT1 or CPT1 | -
ethanolaminephosphotransferase (1-16:0, 2-16:1), ER membrane (No1) | pmet_r_2520 [endoplasmic reticulum membrane] + 0.0046975 prot_P22140 [cytoplasm] => H+ [endoplasmic reticulum membrane] + CMP [endoplasmic reticulum membrane] + phosphatidylethanolamine (1-16:0, 2-16:1) [endoplasmic reticulum membrane] | several | - | EPT1 | -
ethanolaminephosphotransferase (1-16:0, 2-16:1), ER membrane (No2) | pmet_r_2520 [endoplasmic reticulum membrane] + 0.99562 prot_P17898 [cytoplasm] => H+ [endoplasmic reticulum membrane] + CMP [endoplasmic reticulum membrane] + phosphatidylethanolamine (1-16:0, 2-16:1) [endoplasmic reticulum membrane] | several | - | CPT1 | -
ethanolaminephosphotransferase (1-16:1, 2-16:1), ER membrane (arm) | diglyceride (1-16:1, 2-16:1) + CDP-ethanolamine => pmet_r_2521 | endoplasmic reticulum membrane | - | EPT1 or CPT1 | -
ethanolaminephosphotransferase (1-16:1, 2-16:1), ER membrane (No1) | 0.0046975 prot_P22140 [cytoplasm] + pmet_r_2521 [endoplasmic reticulum membrane] => H+ [endoplasmic reticulum membrane] + CMP [endoplasmic reticulum membrane] + phosphatidylethanolamine (1-16:1, 2-16:1) [endoplasmic reticulum membrane] | several | - | EPT1 | -
ethanolaminephosphotransferase (1-16:1, 2-16:1), ER membrane (No2) | 0.99562 prot_P17898 [cytoplasm] + pmet_r_2521 [endoplasmic reticulum membrane] => H+ [endoplasmic reticulum membrane] + CMP [endoplasmic reticulum membrane] + phosphatidylethanolamine (1-16:1, 2-16:1) [endoplasmic reticulum membrane] | several | - | CPT1 | -
ethanolaminephosphotransferase (1-18:0, 2-16:1), ER membrane (arm) | diglyceride (1-18:0, 2-16:1) + CDP-ethanolamine => pmet_r_2522 | endoplasmic reticulum membrane | - | EPT1 or CPT1 | -
ethanolaminephosphotransferase (1-18:0, 2-16:1), ER membrane (No1) | 0.0046975 prot_P22140 [cytoplasm] + pmet_r_2522 [endoplasmic reticulum membrane] => H+ [endoplasmic reticulum membrane] + CMP [endoplasmic reticulum membrane] + phosphatidylethanolamine (1-18:0, 2-16:1) [endoplasmic reticulum membrane] | several | - | EPT1 | -
ethanolaminephosphotransferase (1-18:0, 2-16:1), ER membrane (No2) | 0.99562 prot_P17898 [cytoplasm] + pmet_r_2522 [endoplasmic reticulum membrane] => H+ [endoplasmic reticulum membrane] + CMP [endoplasmic reticulum membrane] + phosphatidylethanolamine (1-18:0, 2-16:1) [endoplasmic reticulum membrane] | several | - | CPT1 | -
ethanolaminephosphotransferase (1-18:1, 2-16:1), ER membrane (arm) | diglyceride (1-18:1, 2-16:1) + CDP-ethanolamine => pmet_r_2523 | endoplasmic reticulum membrane | - | EPT1 or CPT1 | -
ethanolaminephosphotransferase (1-18:1, 2-16:1), ER membrane (No1) | 0.0046975 prot_P22140 [cytoplasm] + pmet_r_2523 [endoplasmic reticulum membrane] => H+ [endoplasmic reticulum membrane] + CMP [endoplasmic reticulum membrane] + phosphatidylethanolamine (1-18:1, 2-16:1) [endoplasmic reticulum membrane] | several | - | EPT1 | -
ethanolaminephosphotransferase (1-18:1, 2-16:1), ER membrane (No2) | 0.99562 prot_P17898 [cytoplasm] + pmet_r_2523 [endoplasmic reticulum membrane] => H+ [endoplasmic reticulum membrane] + CMP [endoplasmic reticulum membrane] + phosphatidylethanolamine (1-18:1, 2-16:1) [endoplasmic reticulum membrane] | several | - | CPT1 | -
ethanolaminephosphotransferase (1-16:0, 2-18:1), ER membrane (arm) | diglyceride (1-16:0, 2-18:1) + CDP-ethanolamine => pmet_r_2524 | endoplasmic reticulum membrane | - | EPT1 or CPT1 | -
ethanolaminephosphotransferase (1-16:0, 2-18:1), ER membrane (No1) | 0.0046975 prot_P22140 [cytoplasm] + pmet_r_2524 [endoplasmic reticulum membrane] => H+ [endoplasmic reticulum membrane] + CMP [endoplasmic reticulum membrane] + phosphatidylethanolamine (1-16:0, 2-18:1) [endoplasmic reticulum membrane] | several | - | EPT1 | -
ethanolaminephosphotransferase (1-16:0, 2-18:1), ER membrane (No2) | 0.99562 prot_P17898 [cytoplasm] + pmet_r_2524 [endoplasmic reticulum membrane] => H+ [endoplasmic reticulum membrane] + CMP [endoplasmic reticulum membrane] + phosphatidylethanolamine (1-16:0, 2-18:1) [endoplasmic reticulum membrane] | several | - | CPT1 | -
ethanolaminephosphotransferase (1-16:1, 2-18:1), ER membrane (arm) | diglyceride (1-16:1, 2-18:1) + CDP-ethanolamine => pmet_r_2525 | endoplasmic reticulum membrane | - | EPT1 or CPT1 | -
ethanolaminephosphotransferase (1-16:1, 2-18:1), ER membrane (No1) | 0.0046975 prot_P22140 [cytoplasm] + pmet_r_2525 [endoplasmic reticulum membrane] => H+ [endoplasmic reticulum membrane] + CMP [endoplasmic reticulum membrane] + phosphatidylethanolamine (1-16:1, 2-18:1) [endoplasmic reticulum membrane] | several | - | EPT1 | -
ethanolaminephosphotransferase (1-16:1, 2-18:1), ER membrane (No2) | 0.99562 prot_P17898 [cytoplasm] + pmet_r_2525 [endoplasmic reticulum membrane] => H+ [endoplasmic reticulum membrane] + CMP [endoplasmic reticulum membrane] + phosphatidylethanolamine (1-16:1, 2-18:1) [endoplasmic reticulum membrane] | several | - | CPT1 | -
ethanolaminephosphotransferase (1-18:0, 2-18:1), ER membrane (arm) | diglyceride (1-18:0, 2-18:1) + CDP-ethanolamine => pmet_r_2526 | endoplasmic reticulum membrane | - | EPT1 or CPT1 | -
ethanolaminephosphotransferase (1-18:0, 2-18:1), ER membrane (No1) | 0.0046975 prot_P22140 [cytoplasm] + pmet_r_2526 [endoplasmic reticulum membrane] => H+ [endoplasmic reticulum membrane] + CMP [endoplasmic reticulum membrane] + phosphatidylethanolamine (1-18:0, 2-18:1) [endoplasmic reticulum membrane] | several | - | EPT1 | -
ethanolaminephosphotransferase (1-18:0, 2-18:1), ER membrane (No2) | 0.99562 prot_P17898 [cytoplasm] + pmet_r_2526 [endoplasmic reticulum membrane] => H+ [endoplasmic reticulum membrane] + CMP [endoplasmic reticulum membrane] + phosphatidylethanolamine (1-18:0, 2-18:1) [endoplasmic reticulum membrane] | several | - | CPT1 | -
ethanolaminephosphotransferase (1-18:1, 2-18:1), ER membrane (arm) | diglyceride (1-18:1, 2-18:1) + CDP-ethanolamine => pmet_r_2527 | endoplasmic reticulum membrane | - | EPT1 or CPT1 | -
ethanolaminephosphotransferase (1-18:1, 2-18:1), ER membrane (No1) | 0.0046975 prot_P22140 [cytoplasm] + pmet_r_2527 [endoplasmic reticulum membrane] => H+ [endoplasmic reticulum membrane] + CMP [endoplasmic reticulum membrane] + phosphatidylethanolamine (1-18:1, 2-18:1) [endoplasmic reticulum membrane] | several | - | EPT1 | -
ethanolaminephosphotransferase (1-18:1, 2-18:1), ER membrane (No2) | 0.99562 prot_P17898 [cytoplasm] + pmet_r_2527 [endoplasmic reticulum membrane] => H+ [endoplasmic reticulum membrane] + CMP [endoplasmic reticulum membrane] + phosphatidylethanolamine (1-18:1, 2-18:1) [endoplasmic reticulum membrane] | several | - | CPT1 | -
cholinephosphotransferase (1-16:0, 2-16:1), ER membrane (arm) | diglyceride (1-16:0, 2-16:1) + CDP-choline => pmet_r_2528 | endoplasmic reticulum membrane | - | EPT1 or CPT1 | -
cholinephosphotransferase (1-16:0, 2-16:1), ER membrane (No1) | 0.0046975 prot_P22140 [cytoplasm] + pmet_r_2528 [endoplasmic reticulum membrane] => H+ [endoplasmic reticulum membrane] + CMP [endoplasmic reticulum membrane] + phosphatidylcholine (1-16:0, 2-16:1) [endoplasmic reticulum membrane] | several | - | EPT1 | -
cholinephosphotransferase (1-16:0, 2-16:1), ER membrane (No2) | 0.99562 prot_P17898 [cytoplasm] + pmet_r_2528 [endoplasmic reticulum membrane] => H+ [endoplasmic reticulum membrane] + CMP [endoplasmic reticulum membrane] + phosphatidylcholine (1-16:0, 2-16:1) [endoplasmic reticulum membrane] | several | - | CPT1 | -
cholinephosphotransferase (1-16:1, 2-16:1), ER membrane (arm) | diglyceride (1-16:1, 2-16:1) + CDP-choline => pmet_r_2529 | endoplasmic reticulum membrane | - | EPT1 or CPT1 | -
cholinephosphotransferase (1-16:1, 2-16:1), ER membrane (No1) | 0.0046975 prot_P22140 [cytoplasm] + pmet_r_2529 [endoplasmic reticulum membrane] => H+ [endoplasmic reticulum membrane] + CMP [endoplasmic reticulum membrane] + phosphatidylcholine (1-16:1, 2-16:1) [endoplasmic reticulum membrane] | several | - | EPT1 | -
cholinephosphotransferase (1-16:1, 2-16:1), ER membrane (No2) | 0.99562 prot_P17898 [cytoplasm] + pmet_r_2529 [endoplasmic reticulum membrane] => H+ [endoplasmic reticulum membrane] + CMP [endoplasmic reticulum membrane] + phosphatidylcholine (1-16:1, 2-16:1) [endoplasmic reticulum membrane] | several | - | CPT1 | -
cholinephosphotransferase (1-18:0, 2-16:1), ER membrane (arm) | diglyceride (1-18:0, 2-16:1) + CDP-choline => pmet_r_2530 | endoplasmic reticulum membrane | - | EPT1 or CPT1 | -
cholinephosphotransferase (1-18:0, 2-16:1), ER membrane (No1) | 0.0046975 prot_P22140 [cytoplasm] + pmet_r_2530 [endoplasmic reticulum membrane] => H+ [endoplasmic reticulum membrane] + CMP [endoplasmic reticulum membrane] + phosphatidylcholine (1-18:0, 2-16:1) [endoplasmic reticulum membrane] | several | - | EPT1 | -
cholinephosphotransferase (1-18:0, 2-16:1), ER membrane (No2) | 0.99562 prot_P17898 [cytoplasm] + pmet_r_2530 [endoplasmic reticulum membrane] => H+ [endoplasmic reticulum membrane] + CMP [endoplasmic reticulum membrane] + phosphatidylcholine (1-18:0, 2-16:1) [endoplasmic reticulum membrane] | several | - | CPT1 | -
cholinephosphotransferase (1-18:1, 2-16:1), ER membrane (arm) | diglyceride (1-18:1, 2-16:1) + CDP-choline => pmet_r_2531 | endoplasmic reticulum membrane | - | EPT1 or CPT1 | -
cholinephosphotransferase (1-18:1, 2-16:1), ER membrane (No1) | 0.0046975 prot_P22140 [cytoplasm] + pmet_r_2531 [endoplasmic reticulum membrane] => H+ [endoplasmic reticulum membrane] + CMP [endoplasmic reticulum membrane] + phosphatidylcholine (1-18:1, 2-16:1) [endoplasmic reticulum membrane] | several | - | EPT1 | -
cholinephosphotransferase (1-18:1, 2-16:1), ER membrane (No2) | 0.99562 prot_P17898 [cytoplasm] + pmet_r_2531 [endoplasmic reticulum membrane] => H+ [endoplasmic reticulum membrane] + CMP [endoplasmic reticulum membrane] + phosphatidylcholine (1-18:1, 2-16:1) [endoplasmic reticulum membrane] | several | - | CPT1 | -
cholinephosphotransferase (1-16:0, 2-18:1), ER membrane (arm) | diglyceride (1-16:0, 2-18:1) + CDP-choline => pmet_r_2532 | endoplasmic reticulum membrane | - | EPT1 or CPT1 | -
cholinephosphotransferase (1-16:0, 2-18:1), ER membrane (No1) | 0.0046975 prot_P22140 [cytoplasm] + pmet_r_2532 [endoplasmic reticulum membrane] => H+ [endoplasmic reticulum membrane] + CMP [endoplasmic reticulum membrane] + phosphatidylcholine (1-16:0, 2-18:1) [endoplasmic reticulum membrane] | several | - | EPT1 | -
cholinephosphotransferase (1-16:0, 2-18:1), ER membrane (No2) | 0.99562 prot_P17898 [cytoplasm] + pmet_r_2532 [endoplasmic reticulum membrane] => H+ [endoplasmic reticulum membrane] + CMP [endoplasmic reticulum membrane] + phosphatidylcholine (1-16:0, 2-18:1) [endoplasmic reticulum membrane] | several | - | CPT1 | -
cholinephosphotransferase (1-16:1, 2-18:1), ER membrane (arm) | diglyceride (1-16:1, 2-18:1) + CDP-choline => pmet_r_2533 | endoplasmic reticulum membrane | - | EPT1 or CPT1 | -
cholinephosphotransferase (1-16:1, 2-18:1), ER membrane (No1) | 0.0046975 prot_P22140 [cytoplasm] + pmet_r_2533 [endoplasmic reticulum membrane] => H+ [endoplasmic reticulum membrane] + CMP [endoplasmic reticulum membrane] + phosphatidylcholine (1-16:1, 2-18:1) [endoplasmic reticulum membrane] | several | - | EPT1 | -
cholinephosphotransferase (1-16:1, 2-18:1), ER membrane (No2) | 0.99562 prot_P17898 [cytoplasm] + pmet_r_2533 [endoplasmic reticulum membrane] => H+ [endoplasmic reticulum membrane] + CMP [endoplasmic reticulum membrane] + phosphatidylcholine (1-16:1, 2-18:1) [endoplasmic reticulum membrane] | several | - | CPT1 | -
cholinephosphotransferase (1-18:0, 2-18:1), ER membrane (arm) | diglyceride (1-18:0, 2-18:1) + CDP-choline => pmet_r_2534 | endoplasmic reticulum membrane | - | EPT1 or CPT1 | -
cholinephosphotransferase (1-18:0, 2-18:1), ER membrane (No1) | 0.0046975 prot_P22140 [cytoplasm] + pmet_r_2534 [endoplasmic reticulum membrane] => H+ [endoplasmic reticulum membrane] + CMP [endoplasmic reticulum membrane] + phosphatidylcholine (1-18:0, 2-18:1) [endoplasmic reticulum membrane] | several | - | EPT1 | -
cholinephosphotransferase (1-18:0, 2-18:1), ER membrane (No2) | 0.99562 prot_P17898 [cytoplasm] + pmet_r_2534 [endoplasmic reticulum membrane] => H+ [endoplasmic reticulum membrane] + CMP [endoplasmic reticulum membrane] + phosphatidylcholine (1-18:0, 2-18:1) [endoplasmic reticulum membrane] | several | - | CPT1 | -
cholinephosphotransferase (1-18:1, 2-18:1), ER membrane (arm) | diglyceride (1-18:1, 2-18:1) + CDP-choline => pmet_r_2535 | endoplasmic reticulum membrane | - | EPT1 or CPT1 | -
cholinephosphotransferase (1-18:1, 2-18:1), ER membrane (No1) | 0.0046975 prot_P22140 [cytoplasm] + pmet_r_2535 [endoplasmic reticulum membrane] => H+ [endoplasmic reticulum membrane] + CMP [endoplasmic reticulum membrane] + phosphatidylcholine (1-18:1, 2-18:1) [endoplasmic reticulum membrane] | several | - | EPT1 | -
cholinephosphotransferase (1-18:1, 2-18:1), ER membrane (No2) | 0.99562 prot_P17898 [cytoplasm] + pmet_r_2535 [endoplasmic reticulum membrane] => H+ [endoplasmic reticulum membrane] + CMP [endoplasmic reticulum membrane] + phosphatidylcholine (1-18:1, 2-18:1) [endoplasmic reticulum membrane] | several | - | CPT1 | -

Genes: PCT1, ECT1, EPT1, CPT1